Pathway: Chloroalkane and chloroalkene degradation - Candidatus Kuenenia stuttgartensis
KEGG pathway kst00625
Organism: Candidatus Kuenenia stuttgartensis (Prokaryotes > Bacteria > Planctomycetota > Kuenenia)
Genes are placed on KEGG's reference pathway by orthology. The organism may not use every step.
Only part of this genome's gene assignments is listed here.
Class: Metabolism > Xenobiotics biodegradation and metabolism

Reactions
  Chloroacetaldehyde => Chloroacetic acid. Chloroacetaldehyde + NAD+ + H2O <=> Chloroacetic acid + NADH + H+ (R05286, EC 1.2.1.3). Catalysed by aldehyde dehydrogenase (NAD+): aldH (KSMBR1_3337).
  trans-3-Chloro-2-propene-1-ol => trans-3-Chloroallyl aldehyde. trans-3-Chloro-2-propene-1-ol + NAD+ <=> trans-3-Chloroallyl aldehyde + NADH + H+ (R05233, EC 1.1.1.1). Catalysed by alcohol dehydrogenase, propanol-preferring: adh_2 (KSMBR1_1900).
  trans-3-Chloroallyl aldehyde => trans-3-Chloroacrylic acid. trans-3-Chloroallyl aldehyde + H2O <=> trans-3-Chloroacrylic acid + 2 H+ (R05237, EC 1.2.1.3). Catalysed by aldehyde dehydrogenase (NAD+): aldH.
  cis-3-Chloro-2-propene-1-ol => cis-3-Chloroallyl aldehyde. cis-3-Chloro-2-propene-1-ol + NAD+ <=> cis-3-Chloroallyl aldehyde + NADH + H+ (R05234, EC 1.1.1.1). Catalysed by alcohol dehydrogenase, propanol-preferring: adh_2.
  cis-3-Chloroallyl aldehyde => cis-3-Chloroacrylic acid. cis-3-Chloroallyl aldehyde + H2O <=> cis-3-Chloroacrylic acid + 2 H+ (R05238, EC 1.2.1.3). Catalysed by aldehyde dehydrogenase (NAD+): aldH.
